EMBL GEMs Sulfuritalea hydrogenivorans sk43H DSM 22779: Arginine and proline metabolism
Organism: Sulfuritalea hydrogenivorans sk43H DSM 22779
27 reactions and 24 genes.
The model file names no subsystems; reactions are grouped by the subsystem or pathway that their identifiers have in BiGG, VMH, KEGG or MetaCyc, so a group may be only a fragment of its pathway.

- N2-Acetyl-L-ornithine + H2O => Acetate + Ornithine in the cytosol. Acetylornithine deacetylase (EC 3.5.1.16), no gene assigned.
- Carbamoyl phosphate + Ornithine <=> L-Citrulline + H+ + Phosphate in the cytosol. Ornithine carbamoyltransferase (EC 2.1.3.3), encoded by WP_041097709.1.
- L-Aspartate + ATP + L-Citrulline => AMP + N(omega)-(L-Arginino)succinate + H+ + Diphosphate in the cytosol. Argininosuccinate synthase (EC 6.3.4.5), encoded by WP_041101760.1.
- N(omega)-(L-Arginino)succinate <=> L-Arginine + Fumarate in the cytosol. Argininosuccinate lyase (EC 4.3.2.1), encoded by WP_041100377.1.
- L-Arginine + H+ => Agmatine + CO2 in the cytosol. Arginine decarboxylase (EC 4.1.1.19), encoded by WP_041100603.1.
- Agmatine + H2O => Putrescine + Urea in the cytosol. Agmatinase (EC 3.5.3.11), no gene assigned.
- S-Adenosylmethioninamine + Putrescine => 5-Methylthioadenosine + H+ + Spermidine in the cytosol. Spermidine synthase (EC 2.5.1.16), encoded by WP_052472975.1 or WP_084207564.1.
- 5-Methylthioadenosine + Phosphate => Adenine + 5-Methylthio-5-deoxy-D-ribose 1-phosphate in the cytosol. 5  methylthioadenosine phosphorylase (EC 2.4.2.28), encoded by WP_041098386.1.
- 5-Methylthio-5-deoxy-D-ribose 1-phosphate <=> 5-Methylthio-5-deoxy-D-ribulose 1-phosphate in the cytosol. 5-methylthioribose-1-phosphate isomerase (EC 5.3.1.23), encoded by WP_041100442.1.
- 5-Methylthio-5-deoxy-D-ribulose 1-phosphate => H2O + 2,3-diketo-5-methylthio-1-phosphopentane in the cytosol. 5-Methylthio-5-deoxy-D-ribulose 1-phosphate dehydratase (EC 4.2.1.109), no gene assigned.
- H2O + O2 + 2,3-diketo-5-methylthio-1-phosphopentane => Formate + 2 H+ + Phosphate + 2-keto-4-methylthiobutyrate in the cytosol. 2,3-diketo-5-methylthio-1-phosphopentane degradation reaction, no gene assigned.
- L-Glutamate + 2-keto-4-methylthiobutyrate => 2-Oxoglutarate + L-Methionine in the cytosol. 2-keto-4-methylthiobutyrate transamination (EC 2.6.1.5, 2.6.1.57), encoded by WP_041098540.1.
- 4-Aminobutanoate + 2-Oxoglutarate => L-Glutamate + Succinic semialdehyde in the cytosol. 4-aminobutyrate transaminase (EC 2.6.1.19), encoded by WP_041097708.1.
- Acetyl-CoA + L-Glutamate => N-Acetyl-L-glutamate + CoA + H+ in the cytosol. N-acetylglutamate synthase (EC 2.3.1.1), encoded by WP_041102425.1 or WP_052473176.1.
- N-Acetyl-L-glutamate + ATP => N-Acetyl-L-glutamyl 5-phosphate + ADP in the cytosol. Acetylglutamate kinase (EC 2.7.2.8), encoded by WP_041096596.1.
- N-Acetyl-L-glutamate 5-semialdehyde + NADP+ + Phosphate <=> N-Acetyl-L-glutamyl 5-phosphate + H+ + NADPH in the cytosol. N-acetyl-g-glutamyl-phosphate reductase (EC 1.2.1.38), encoded by WP_041100505.1.
- N2-Acetyl-L-ornithine + 2-Oxoglutarate <=> N-Acetyl-L-glutamate 5-semialdehyde + L-Glutamate in the cytosol. Acetylornithine transaminase (EC 2.6.1.11), encoded by WP_041097708.1.
- ATP + L-Glutamate => ADP + L-Glutamate 5-phosphate in the cytosol. Glutamate 5-kinase (EC 2.7.2.11), encoded by WP_041100488.1.
- L-Glutamate 5-phosphate + H+ + NADPH => L-Glutamate 5-semialdehyde + NADP+ + Phosphate in the cytosol. Glutamate-5-semialdehyde dehydrogenase (EC 1.2.1.41), encoded by WP_041100688.1.
- L-Glutamate 5-semialdehyde => 1-Pyrroline-5-carboxylate + H+ + H2O in the cytosol. L-glutamate 5-semialdehyde dehydratase (spontaneous), spontaneous (no gene).
- 1-Pyrroline-5-carboxylate + 2 H+ + NADPH => NADP+ + L-Proline in the cytosol. Pyrroline-5-carboxylate reductase (EC 1.5.1.2), encoded by WP_041096474.1.
- H2O + NAD+ + Succinic semialdehyde => 2 H+ + NADH + Succinate in the cytosol. Succinate-semialdehyde dehydrogenase (NAD) (EC 1.2.1.24), encoded by WP_041098592.1.
- H2O + NADP+ + Succinic semialdehyde => 2 H+ + NADPH + Succinate in the cytosol. Succinate-semialdehyde dehydrogenase (NADP) (EC 1.2.1.79), encoded by WP_041097806.1 or WP_041098592.1.
- Ornithine => Ammonium + L-Proline in the cytosol. Ornithine cyclodeaminase (EC 4.3.1.12), encoded by WP_052473295.1.
- S-Adenosyl-L-methionine + H+ => S-Adenosylmethioninamine + CO2 in the cytosol. Adenosylmethionine decarboxylase (EC 4.1.1.50), encoded by WP_041096144.1.
- H2O + L-Prolinylglycine => Glycine + L-Proline in the cytosol. Aminopeptidase (pro-gly), encoded by WP_041099931.1.
- 2 ATP + L-Glutamine + H2O + Bicarbonate => 2 ADP + Carbamoyl phosphate + L-Glutamate + 2 H+ + Phosphate in the cytosol. Carbamoyl-phosphate synthase (glutamine-hydrolysing) (EC 6.3.5.5), encoded by WP_041098069.1 or WP_041098073.1 or (WP_041098069.1 and WP_041098073.1).